# IgSF CAM signaling - Gavia stellata (red-throated loon)
KEGG pathway gste04517
Organism: Gavia stellata (red-throated loon) (Eukaryotes > Animals > Birds > other Neoaves)
The steps and any description are KEGG's general ones. This genome's genes are matched to them by orthology.
Only part of this genome's gene assignments is listed here.

Interactions and regulation (reference wiring, genes placed by orthology):
ANK2/ANK3 binds SPTBN1/SPTBN5/SPTAN1.
FYN activates RHOA.
EZR binds ACTG1/ACTB.
DCC activates PAK1 and PLCG1/PLCG2/104263331 [PLCG1].
PLCG1/PLCG2/104263331 [PLCG1] activates D-myo-Inositol 1,4,5-trisphosphate.
PAK1 activates CDC42 and RAC1.
The complex of UNC5D/UNC5C/UNC5B + DCC activates PTPN11/104261814 [PTPN11].
JAM2/JAM3 binds JAM2.
JAM2 activates the complex of PARD3 + PARD6B/PARD6G + PRKCI and TJP1/TJP2.
ITGA4/ITGB1 binds JAM2.
JAM2/JAM3 binds JAM3.
JAM3 activates the complex of PARD3 + PARD6B/PARD6G + PRKCI and TJP1/TJP2.
CXADR binds JAM3.
ITGB2 binds JAM3.
104262596 [RAPGEF6] activates RAP1B/104264980 [RAP1A].
GLDN binds NFASC.
NFASC activates ANK2/ANK3, EZR and SCN8A.
MAP2 binds TUBB1 group (TUBB1, TUBB4B, TUBB6, 104252323 [TUBA], 104252655 [TUBA], 104256489 [TUBA], 104256490 [TUBA]).
SLIT2 binds ROBO1/ROBO2.
ROBO1/ROBO2 activates SRGAP1/SRGAP2 and ABL1.
ROBO1/ROBO2 inhibits AKT3/AKT1/AKT2.
ABL1 inhibits CTNNB1 by phosphorylation.
SRGAP1/SRGAP2 inhibits CDC42 and RHOA.
AKT3/AKT1/AKT2 inhibits GSK3B by phosphorylation.
GSK3B inhibits CTNNB1 by phosphorylation.
ITGB3 binds JAM3.
IGSF5 binds IGSF5.
IGSF5 activates MAGI1.
JAM3 binds CXADR.
CXADR activates TJP1, MPDZ, MAGI1 and 104262596 [RAPGEF6].
MAGI1 activates RAP1B/104264980 [RAP1A].
CXADR binds CXADR.
CNTN1 binds NFASC.
SLIT2 binds ROBO2.
ROBO2 activates SRGAP1/SRGAP2.
SRGAP1/SRGAP2 inhibits the complex of MYH10/MYH11/MYH9 + MYL9/104252976 [MYL12]/104263261 [MYL12].
The complex of WASL + PAK6 group (PAK6, PAK1, PAK2, PAK3, PAK5) activates ACTG1/ACTB.
CLMP binds CLMP.
CLMP activates TJP1.
CNTN1 binds CNTN1.
CNTN1 activates EPB41L3 and FYN.
EPB41L3 binds SPTAN1.
NFASC binds CNTN1.
104258689 [PTPRZ] binds CNTN1.
CNTN2 binds CNTN2.
CNTN2 activates EPB41L3 and KCNA2/KCNA4/104257763 [KCNA1].
SLIT2 binds ROBO1.
ROBO1 activates UNC5D/UNC5C/UNC5B, CDC42 and PXN.
UNC5D/UNC5C/UNC5B inhibits KDR.
PXN inhibits ARF6.
ARF6 activates RAC1.
CDC42 activates BAIAP2.
BAIAP2 indirectly activates ACTG1/ACTB.
PTPRF/PTPRS binds PTPRF/PTPRS.
PTPRF/PTPRS activates PPFIA4 and CASK.
PPFIA4 activates RIMS1 and GRIP2/GRIP1.
LRFN5 binds PTPRF/PTPRS.
LRRC4C binds PTPRF.
NCAM1 binds CNTN2.
104258689 [PTPRZ] binds CNTN2.
KIRREL3 binds KIRREL3.
KIRREL3 activates CD2AP, TJP1, NCK2, the complex of PARD3 + PARD6B/PARD6G + PRKCI and CASK.
NCK2 indirectly activates WASL.
WASL indirectly activates ARPC5L group (ARPC5L, ARPC5, ARPC3, ARPC1A, ACTR3B, ACTR3, ACTR2, ARPC2).
ARPC5L group activates ACTG1/ACTB.
TJP1 indirectly activates MAGI1/MAGI2.
MAGI1/MAGI2 activates ACTG1/ACTB.
CD2AP indirectly activates NPHS2.
NPHS2 activates TRPC6 and ACTG1/ACTB.
SLITRK1 group (SLITRK1, SLITRK5, SLITRK6, SLITRK2) binds PTPRS.
PTPRS activates CTNNB1 by dephosphorylation.
RHOA/RAC1 indirectly activates PXN and MYLK3/MYLK/MYLK4.
RHOA/RAC1 activates MSN/RDX/EZR and ACTN1.
ACTN1 binds ACTG1/ACTB.
MSN/RDX/EZR binds ACTG1/ACTB.
PRKCA indirectly activates MAPK11 group (MAPK11, MAPK14, MAPK13, MAPK12), MAPK9/MAPK8/MAPK10 and MAPK1.
NECTIN3/NECTIN1 binds NECTIN1.
LMO7 activates ACTG1/ACTB.
SSX2IP activates ACTG1/ACTB.
ACTN1 activates ACTG1/ACTB.
NECTIN3/NECTIN1 binds NECTIN3.
CADM2/CADM3/NECTIN1 binds CADM3.
CADM3 activates CASK, MPP3/PALS2 and EPB41L3.
MPP3/PALS2 indirectly activates ACTG1/ACTB.
CASK indirectly activates ACTG1/ACTB.
EPB41L3 indirectly activates ACTG1/ACTB.
SORBS1 activates ACTG1/ACTB.
RAP1B/104264980 [RAP1A] indirectly activates IQGAP1.
CDC42 indirectly activates IQGAP1.
VCL activates ACTG1/ACTB.
CD2 binds CD48.
CD48 activates SH2D1A, SH2D1B, PTPN6/PTPN11/104261814 [PTPN11] and INPP5D.
SH2D1A activates FYN.
FYN activates PRKCQ and INPP5D by phosphorylation.
SH2D1B activates FYN.
FYN activates PLCG1/PLCG2/104263331 [PLCG1] by phosphorylation.
PLCG1/PLCG2/104263331 [PLCG1] indirectly activates Calcium cation.
PLCG1/PLCG2/104263331 [PLCG1] indirectly activates MAPK1.
CD226 activates the complex of ITGB2 + FYN and GRB2.
GRB2 activates LCP2.
GRB2 indirectly activates PIK3R1 group (PIK3R1, PIK3R3, PIK3R2, PIK3CD, PIK3CB, PIK3CA).
PIK3R1 group indirectly activates AKT3/AKT1/AKT2.
AKT3/AKT1/AKT2 inhibits FOXO1 by phosphorylation.
LCP2 indirectly activates VAV3.
VAV3 indirectly activates PLCG1/PLCG2/104263331 [PLCG1].
GRB2 activates INPP5D.
INPP5D indirectly inhibits MAP2K1/MAP2K2, PIK3R1 group and TRAF6.
CD80 binds CD28.
CD28 activates PIK3R1 group and GRB2.
PIK3R1 group indirectly activates PDPK1.
PDPK1 indirectly activates AKT3/AKT1/AKT2.
CD86 binds CD28.

Genes:
MYLK3 (104253127): myosin light chain kinase 3-like [K00907; EC 2.7.11.18]
MYLK (104260501): myosin light chain kinase, smooth muscle [K00907; EC 2.7.11.18]
MYLK4 (104261154): myosin light chain kinase 2, skeletal/cardiac muscle-like [K00907; EC 2.7.11.18]
PIK3CD (104258937): LOW QUALITY PROTEIN: phosphatidylinositol 4,5-bisphosphate 3-kinase catalytic subunit delta isoform [K00922; EC 2.7.1.153]
PIK3CB (104260572): phosphatidylinositol 4,5-bisphosphate 3-kinase catalytic subunit beta isoform isoform X1 [K00922; EC 2.7.1.153]
PIK3CA (104261063): LOW QUALITY PROTEIN: phosphatidylinositol 4,5-bisphosphate 3-kinase catalytic subunit alpha isoform [K00922; EC 2.7.1.153]
PLCG1 (104254945): phosphatidylinositol phospholipase C, gamma-1 [K01116; EC 3.1.4.11]
104263331: phosphatidylinositol phospholipase C, gamma-1 [K01116; EC 3.1.4.11]
CTNNB1 (104259786): catenin beta 1 [K02105]
PIK3R1 (104257515): phosphatidylinositol 3-kinase regulatory subunit alpha isoform X1 [K02649]
PIK3R3 (104259647): LOW QUALITY PROTEIN: phosphatidylinositol 3-kinase regulatory subunit gamma [K02649]
PIK3R2 (104262659): phosphatidylinositol 3-kinase regulatory subunit beta-like [K02649]
PRKCA (104258457): protein kinase C alpha type [K02677; EC 2.7.11.13]
GSK3B (104263022): glycogen synthase kinase-3 beta [K03083; EC 2.7.11.26]
INPP5D (104259868): phosphatidylinositol 3,4,5-trisphosphate 5-phosphatase 1 [K03084; EC 3.1.3.86]
TRAF6 (104254122): TNF receptor-associated factor 6 [K03175; EC 2.3.2.27]
FGA (104260180): LOW QUALITY PROTEIN: fibrinogen alpha chain [K03903]
FGB (104260181): fibrinogen beta chain [K03904]
FGG (104260182): fibrinogen gamma chain [K03905]
PARD3 (104261789): partitioning defective protein 3 [K04237]
RASA1 (104259734): Ras GTPase-activating protein 1 [K04352]
104264980: Ras-related protein Rap-1A [K04353]
GRB2 (104255662): growth factor receptor-bound protein 2 [K04364]
MAP2K1 (104257768): dual specificity mitogen-activated protein kinase kinase 1 [K04368; EC 2.7.12.2]
MAP2K2 (104257187): dual specificity mitogen-activated protein kinase kinase 2 [K04369; EC 2.7.12.2]
MAPK1 (104265038): mitogen-activated protein kinase 1 [K04371; EC 2.7.11.24]
RAC1 (104252813): ras-related C3 botulinum toxin substrate 1 [K04392]
CDC42 (104264245): cell division control protein 42 homolog isoform X1 [K04393]
PAK1 (104263993): serine/threonine-protein kinase PAK 1 [K04409; EC 2.7.11.1]
PAK2 (104261892): serine/threonine-protein kinase PAK 2 isoform X1 [K04410; EC 2.7.11.1]
MAPK9 (104255912): mitogen-activated protein kinase 9 isoform X1 [K04440; EC 2.7.11.24]
MAPK8 (104261666): mitogen-activated protein kinase 8 isoform X1 [K04440; EC 2.7.11.24]
MAPK10 (104262317): mitogen-activated protein kinase 10 [K04440; EC 2.7.11.24]
MAPK11 (104250287): mitogen-activated protein kinase 11 [K04441; EC 2.7.11.24]
MAPK14 (104251557): mitogen-activated protein kinase 14 [K04441; EC 2.7.11.24]
MAPK13 (104251718): mitogen-activated protein kinase 13 [K04441; EC 2.7.11.24]
MAPK12 (104254581): mitogen-activated protein kinase 12 [K04441; EC 2.7.11.24]
AKT3 (104251128): RAC-gamma serine/threonine-protein kinase [K04456; EC 2.7.11.1]
AKT1 (104253346): RAC-alpha serine/threonine-protein kinase [K04456; EC 2.7.11.1]
AKT2 (104263412): RAC-beta serine/threonine-protein kinase [K04456; EC 2.7.11.1]
RHOA (104261228): transforming protein RhoA [K04513]
IL1RAP (104257084): LOW QUALITY PROTEIN: interleukin-1 receptor accessory protein-like [K04723]
SCN8A (104256679): voltage-gated sodium channel type VIII alpha [K04840]
104257763: potassium voltage-gated channel Shaker-related subfamily A member 1 [K04874]
KCNA2 (104262580): potassium voltage-gated channel Shaker-related subfamily A member 2 [K04875]
KCNA4 (104253327): potassium voltage-gated channel Shaker-related subfamily A member 4 [K04877]
KCNQ2 (104261821): potassium voltage-gated channel KQT-like subfamily member 2 [K04927]
KCNQ3 (104256509): potassium voltage-gated channel KQT-like subfamily member 3 [K04928]
TRPC6 (104264935): transient receptor potential cation channel subfamily C member 6 [K04969]
KDR (104264715): vascular endothelial growth factor receptor 2 [K05098; EC 2.7.10.1]
IL1RAPL2 (104257844): interleukin 1 receptor accessory protein-like [K05170]
CD80 (104253653): CD80 antigen [K05412]
CD86 (104257858): T-lymphocyte activation antigen CD86-like [K05413]
BAIAP2 (104254917): BAI1-associated protein 2 [K05627]
MAGI2 (104261595): atrophin-1 interacting protein 1 [K05629]
MAGI1 (104260551): atrophin-1 interacting protein 3 (BAI1-associated protein 1) [K05631]
ACTG1 (104256358): actin, cytoplasmic 2-like [K05692]
ACTB (104259915): actin, cytoplasmic 2 isoform X1 [K05692]
PTPRF (104263869): receptor-type tyrosine-protein phosphatase F [K05695; EC 3.1.3.48]
PTPN6 (104261659): tyrosine-protein phosphatase non-receptor type 6 [K05697; EC 3.1.3.48]
ACTN1 (104254149): alpha-actinin-1 [K05699]
VCL (104258903): vinculin [K05700]
TJP1 (104251021): tight junction protein ZO-1 isoform X1 [K05701]
FYN (104256104): tyrosine-protein kinase Fyn isoform X1 [K05703; EC 2.7.10.2]
ITGB1 (104258674): integrin beta-1 [K05719]
VAV3 (104255490): guanine nucleotide exchange factor VAV [K05730]
PAK3 (104260748): serine/threonine-protein kinase PAK 3 [K05733; EC 2.7.11.1]
PAK6 (104260410): serine/threonine-protein kinase PAK 6 isoform X1 [K05735; EC 2.7.11.1]
PAK5 (104262551): serine/threonine-protein kinase PAK 7 [K05736; EC 2.7.11.1]
ARPC5L (104255485): actin-related protein 2\/3 complex subunit 5-like protein [K05754]
ARPC5 (104264644): actin-related protein 2\/3 complex subunit 5 [K05754]
ARPC3 (104258331): actin-related protein 2\/3 complex subunit 3 [K05756]
ARPC1A (104251819): actin-related protein 2\/3 complex subunit 1A [K05757]
ARPC2 (104258151): actin-related protein 2\/3 complex subunit 2 [K05758]
PXN (104253716): paxillin [K05760]
RDX (104253406): radixin [K05762]
MSN (104251203): moesin [K05763]
PLCG2 (104250779): 1-phosphatidylinositol 4,5-bisphosphate phosphodiesterase gamma-2 [K05859; EC 3.1.4.11]
PRKCI (104260643): protein kinase C iota type [K06069; EC 2.7.11.13]
NECTIN1 (104260338): poliovirus receptor-related protein 1 [K06081]
LMO7 (104261911): F-box protein 20 [K06084]
SSX2IP (104261082): afadin- and alpha-actinin-binding protein [K06085]
SORBS1 (104261803): sorbin and SH3 domain containing protein 1 [K06086]
PARD6B (104252307): partitioning defective 6 homolog beta [K06093]
PARD6G (104252852): partitioning defective 6 homolog gamma-like [K06093]
MPDZ (104260288): multiple PDZ domain protein [K06095]
TJP2 (104250756): tight junction protein 2 [K06098]
CASK (104257160): peripheral plasma membrane protein CASK isoform X1 [K06103; EC 2.7.11.1]
SPTAN1 (104257212): spectrin alpha chain, non-erythrocytic 1 [K06114]
SPTBN1 (104257553): spectrin beta chain, non-erythrocytic 1 [K06115]
SPTBN5 (104263965): spectrin beta chain, non-erythrocytic 5 [K06115]
PDPK1 (104254735): 3-phosphoinositide-dependent protein kinase 1 [K06276; EC 2.7.11.1]
CD2 (104260613): T-cell surface antigen CD2 [K06449]
ITGB2 (104253531): integrin beta-2 [K06464]
CD28 (104261193): CD28 antigen [K06470]
CD48 (104257343): CD48 antigen [K06479]
ITGA4 (104250744): LOW QUALITY PROTEIN: integrin alpha-4-like [K06483]
NCAM1 (104258783): neural cell adhesion molecule [K06491]
ITGB3 (104258643): LOW QUALITY PROTEIN: integrin beta-3 [K06493]
104256257: hepatic lectin-like [K06563]
CD226 (104258912): CD226 antigen [K06567]
NECTIN3 (104253970): poliovirus receptor-related protein 3 [K06592]
ABL1 (104254435): tyrosine-protein kinase ABL1 isoform X1 [K06619; EC 2.7.10.2]
NRP1 (104257301): neuropilin 1 [K06724]
JAM2 (104263362): junctional adhesion molecule 2 [K06735]
ROBO1 (104264081): roundabout, axon guidance receptor 1 [K06753]
ROBO2 (104256555): roundabout homolog 2-like [K06754]
NFASC (104256150): neurofascin [K06757]
CNTN1 (104259631): contactin 1 [K06759]
CNTN2 (104261328): contactin 2 [K06760]
DCC (104263842): deleted in colorectal carcinoma [K06765]
PTPRS (104253443): receptor-type tyrosine-protein phosphatase S [K06778; EC 3.1.3.48]
CADM3 (104254316): cell adhesion molecule 3 [K06780]
CADM2 (104253355): cell adhesion molecule 2 [K06782]
JAM3 (104251889): junctional adhesion molecule 3 [K06785]
IGSF5 (104260091): junctional adhesion molecule 4 [K06786]
CXADR (104262359): coxsackievirus and adenovirus receptor [K06788]
CLMP (104254151): adipocyte-specific adhesion molecule [K06789]
NRP2 (104256434): neuropilin 2 [K06819]
PLXNA4 (104254070): plexin A [K06820]
SLIT2 (104262389): slit 2 [K06839]
FOXO1 (104262639): forkhead box protein O1 [K07201]
104261814: tyrosine-protein phosphatase non-receptor type 11-like [K07293; EC 3.1.3.48]
PTPN11 (104263928): tyrosine-protein phosphatase non-receptor type 11 [K07293; EC 3.1.3.48]
LCP2 (104262305): lymphocyte cytosolic protein 2 [K07361]
104252323: tubulin alpha-3 chain [K07374]
104252655: tubulin alpha-8 chain [K07374]
104256489: LOW QUALITY PROTEIN: tubulin alpha-3 chain-like [K07374]
104256490: tubulin alpha-1D chain-like [K07374]
TUBB1 (104252222): tubulin beta-1 chain isoform X1 [K07375]
TUBB4B (104255793): tubulin beta chain isoform X1 [K07375]
TUBB6 (104262250): tubulin beta-5 chain [K07375]
NLGN4X (104252315): neuroligin [K07378]
NLGN1 (104256144): neuroligin [K07378]
UNC5D (104254703): netrin receptor unc-5 [K07521]
UNC5C (104261333): netrin receptor unc-5 [K07521]
UNC5B (104263484): netrin receptor unc-5 [K07521]
LRRC4C (104264163): netrin-G1 ligand [K07523]
SRGAP1 (104255055): SLIT-ROBO Rho GTPase activating protein [K07526]
SRGAP2 (104259444): SLIT-ROBO Rho GTPase activating protein [K07526]
RAP1B (104254385): ras-related protein Rap-1b [K07836]
ARF6 (104253255): ADP-ribosylation factor 6 [K07941]
SH2D1B (104254658): SH2 domain-containing protein 1B [K07989]
SH2D1A (104259796): SH2 domain-containing protein 1A [K07990]
EZR (104260431): ezrin isoform X1 [K08007]
104262596: Rap guanine nucleotide exchange factor 6 [K08020]
104258689: receptor-type tyrosine-protein phosphatase zeta [K08114; EC 3.1.3.48]
ANK2 (104253263): LOW QUALITY PROTEIN: ankyrin-2-like [K09255]
ANK3 (104252837): LOW QUALITY PROTEIN: ankyrin-3-like [K09259]
MYH10 (104250786): myosin-10 [K10352]
MYH11 (104261916): LOW QUALITY PROTEIN: myosin-11-like [K10352]
MYH9 (104263238): myosin-9 [K10352]
104253315: dynein light chain 1, cytoplasmic-like [K10418]
DYNLL2 (104260234): dynein light chain 2, cytoplasmic [K10418]
MAP2 (104264604): microtubule-associated protein 2 isoform X1 [K10430]
MYL9 (104257431): myosin regulatory light polypeptide 9 isoform X1 [K12755]
104252976: myosin regulatory light chain 2, smooth muscle minor isoform isoform X1 [K12757]
104263261: myosin regulatory light chain 2, smooth muscle minor isoform-like isoform X1 [K12757]
CD2AP (104257583): LOW QUALITY PROTEIN: CD2-associated protein-like [K13738]
RIMS1 (104263809): regulating synaptic membrane exocytosis protein 1 [K15291]
LRFN5 (104254605): leucine-rich repeat and fibronectin type-III domain-containing protein 5 [K16358]
CRTAM (104252796): cytotoxic and regulatory T-cell molecule [K16361]
GLDN (104250614): gliomedin [K16364]
IQGAP1 (104257171): ras GTPase-activating-like protein IQGAP1 [K16848]
ACTR2 (104252164): actin-related protein 2 [K17260]
MBP (104261256): LOW QUALITY PROTEIN: myelin basic protein [K17269]
PRKCQ (104260420): protein kinase C theta type [K18052; EC 2.7.11.13]
NPHS2 (104261836): podocin [K18268]
ACTR3B (104250292): actin-related protein 3B [K18584]
ACTR3 (104256656): actin-related protein 3 [K18584]
NCK2 (104256596): NCK adaptor protein 2 [K19862]
MTSS1 (104258848): metastasis suppressor protein 1 [K20128]
GRIP2 (104256212): glutamate receptor-interacting protein [K20251]
GRIP1 (104261056): glutamate receptor-interacting protein [K20251]
WASL (104258938): neural Wiskott-Aldrich syndrome protein [K23612]
EPB41L3 (104252088): band 4.1-like protein 1/2/3 [K23961]
MPP3 (104263254): MAGUK p55 subfamily member 3 [K24049]
104263788: myelin P2 protein [K24977]
SLITRK1 (104250541): SLIT and NTRK-like protein 1 [K25832]
SLITRK2 (104252782): SLIT and NTRK-like protein 2 [K25833]
SLITRK5 (104258148): SLIT and NTRK-like protein 5 [K25836]
SLITRK6 (104253827): SLIT and NTRK-like protein 6 [K25837]
KIRREL3 (104253541): Kirrel/Neph family protein [K25874]
PPFIA4 (104256198): liprin-alpha [K26226]
PALS2 (104256081): MAGUK p55 subfamily member 6 [K28619]
